Organism: Homo sapiens

Predicted complexes listed under this subunit:
- [this subunit], INPP5E [hu.MAP3]
- [this subunit], RPGR, RPGRIP1 [hu.MAP2]
- [this subunit], INPP5E, FBXO10 [hu.MAP3]
- [this subunit], LMNA, LMNB1, LMNB2, INPP5E [hu.MAP3]
- [this subunit], ARL3, RAB28, TBC1D10A, INPP5E [hu.MAP3]
- [this subunit], ARL3, TBC1D10A, INPP5E, FBXO10 [hu.MAP3]
- [this subunit], UBL3, ARL3, RAB28, TBC1D10A, INPP5E [hu.MAP3]
- [this subunit], UBL3, ARL3, TBC1D10A, INPP5E, FBXO10 [hu.MAP3]
- [this subunit], UBL3, RAB28, TBC1D10A, INPP5E, FBXO10 [hu.MAP3]
- [this subunit], OPA1, RAP2B, GRK7, ARL15 [Compleat, NetworkBlast]
- [this subunit], DOK2, NCK1, RASA1, TEK, DOK1 [Compleat, NetworkBlast]
- [this subunit], UBL3, CDC25C, RAB28, RPGR, TBC1D10A, INPP5E [hu.MAP3]
- [this subunit], UBL3, ARL3, RAB28, RPGR, TBC1D10A, INPP5E, FBXO10 [hu.MAP3]
- NPHP1, [this subunit], NPHP4, NEK4, GKAP1, RPGRIP1L, RPGR, RPGRIP1 [hu.MAP2]
- [this subunit], UBL3, LMNB1, RAB28, LMNB2, TBC1D10A, INPP5E, FBXO10 [hu.MAP3]
- [this subunit], UBL3, LMNA, LMNB1, ARL3, LMNB2, TBC1D10A, INPP5E, FBXO10 [hu.MAP3]
- [this subunit], UBL3, LMNA, LMNB1, RAB28, LMNB2, TBC1D10A, INPP5E, FBXO10 [hu.MAP3]
- [this subunit], SMC5, NSMCE1, NSMCE2, NSMCE3, SMC6, NSMCE4A [Compleat, NetworkBlast]
- [this subunit], RIGI, SMC5, NSMCE1, NSMCE2, NSMCE3, SMC6, NSMCE4A [Compleat, NetworkBlast]
- [this subunit], SMC5, FANCM, NSMCE1, NSMCE2, NSMCE3, SMC6, NSMCE4A [Compleat, NetworkBlast]
- [this subunit], SMC5, NSMCE1, NSMCE2, NSMCE3, SMC6, IFIH1, NSMCE4A [Compleat, NetworkBlast]

Subunit: PDE6D